S-adenosylmethioninamine biosynthesis in Zonotrichia albicollis

Class: Amine and polyamine biosynthesis. Proteins placed by automatic annotation (unreviewed entries).

Sub-pathway: S-adenosylmethioninamine from S-adenosyl-L-methionine
Step 1 of 1: adenosylmethionine decarboxylase (EC 4.1.1.50). Genes: AMD1 (A0A8D2MIL1)
  S-adenosyl-L-methionine + H(+) = S-adenosyl 3-(methylsulfanyl)propylamine + CO2 [RHEA:15981]
